# UMODL1
Organism: Homo sapiens
Evidence: text mining, prediction, high-throughput screens or automatic expansion of pathway diagrams; not curated as such by hand
Identifier: Q5DID0
Protein name: Uromodulin-like 1

Text-mined or predicted regulation:
Transcription factors without a cited paper, each regulates transcription of UMODL1: ASCL1, BACH2, CBX2, EBF1, ERG, HSF1, MNT, MYB, MYC, NR2F1, NR5A2, PBX3, PRDM14, PROX1, SREBF2, TP63, ZNF217, ZNF263 [ReMap, DoRothEA confidence D]; BCL6, GRHL2 [HOCOMOCO, JASPAR, ReMap, DoRothEA confidence C]; CEBPA [JASPAR, PAZAR, DoRothEA confidence C]; CTCF, E2F1, EGR1, ETS1, HNF4A, MITF, STAT1 [PAZAR, DoRothEA confidence D]; ESR1, TAL1 [PAZAR, ReMap, DoRothEA confidence B]; FOXA1 [HOCOMOCO, JASPAR, PAZAR, DoRothEA confidence C]; RUNX1, TFAP2A [HOCOMOCO, ReMap, DoRothEA confidence C]; SPI1 [ENCODE-proximal]; TCF3 [JASPAR, ReMap, DoRothEA confidence C]; TFAP2C [HOCOMOCO, PAZAR, ReMap, DoRothEA confidence B]